Pathway: Styrene degradation - Tenuifilum thalassicum
KEGG pathway ttz00643
Organism: Tenuifilum thalassicum (Prokaryotes > Bacteria > Bacteroidota > Tenuifilum)
The steps and any description are KEGG's general ones. This genome's genes are matched to them by orthology.
Class: Metabolism > Xenobiotics biodegradation and metabolism

[Reactions]
Acrylamide => Acrylic acid. Acrylic acid + Ammonia <=> Acrylamide + H2O (R05551, EC 3.5.1.4). Catalysed by amidase: FHG85_01705.
2-Phenylacetamide => Phenylacetic acid. 2-Phenylacetamide + H2O <=> Phenylacetic acid + Ammonia (R02540, EC 3.5.1.4). Catalysed by amidase: FHG85_01705.
